Organism: Hordeum vulgare
Source: MapMan bin assignment (PLAZA 5.0)

Genes assigned to this bin (5):
Horvu_MOREX_6H01G569200, Horvu_MOREX_3H01G149000, Horvu_MOREX_3H01G313500, Horvu_MOREX_5H01G753600, Horvu_MOREX_3H01G314100

MapMan bin: Chromatin organisation > nucleosome remodeling > SWI/SNF chromatin remodeling complexes > plant-specific components > component LUH
Identifier: 12.4.1.3.4
Parent bin: Chromatin organisation > nucleosome remodeling > SWI/SNF chromatin remodeling complexes > plant-specific components
